Organism: Globicatella sulfidifaciens DSM 15739. Proteins placed by automatic annotation (unreviewed entries).

Member: phosphatidylglycerol--prolipoprotein diacylglyceryl transferase (EC 2.5.1.145). Genes: lgt (SAMN02746011_00401, A0A1T4JUL3), lgt (SAMN02746011_01481, A0A1T4MNN5)
  L-cysteinyl-[prolipoprotein] + a 1,2-diacyl-sn-glycero-3-phospho-(1'-sn-glycerol) = an S-1,2-diacyl-sn-glyceryl-L-cysteinyl-[prolipoprotein] + sn-glycerol 1-phosphate + H(+) [RHEA:56712]

Pathway: lipoprotein biosynthesis (diacylglyceryl transfer) (protein modification) in Globicatella sulfidifaciens DSM 15739.
